Organism: Virgisporangium aliadipatigenens. Proteins placed by automatic annotation (unreviewed entries).

Member: glycerol-3-phosphate dehydrogenase [NAD(P)(+)] (EC 1.1.1.94); glycerol-3-phosphate dehydrogenase (NAD(+)) (EC 1.1.1.8). Genes: gpsA (Val02_26250, A0A8J3YI89)
  sn-glycerol 3-phosphate + NAD(+) = dihydroxyacetone phosphate + NADH + H(+) [RHEA:11092]
  sn-glycerol 3-phosphate + NADP(+) = dihydroxyacetone phosphate + NADPH + H(+) [RHEA:11096]

Pathway: glycerophospholipid metabolism (membrane lipid metabolism) in Virgisporangium aliadipatigenens.
